Organism: Mus musculus (translated from human by orthology)

Regulation collected from pathway and interaction resources:
1. Ar (Androgen receptor) regulates transcription of [this gene product] [HTRIdb; PMID 20610535]
2. Phosphorylation at Ser146 by Mapk14 [PhosphoSite]
3. Binding partners, no direction known: Cftr [HINT, IntAct; PMID 26618866, 29924966, 35156780]; Lsm1 [HPRD, HuRI, IntAct, SPIKE; PMID 14667819, 32296183, 17145710]; Psmd10 [IntAct, LMPID; PMID 24338975]; Tprn [HINT, IntAct, SPIKE; PMID 33961781, 32296183, 14667819]; Trappc2 [HPRD, Lit-BM-17; PMID 12681486]; Trappc2b [HPRD, Lit-BM-17; PMID 12681486]

Target: Clic1
Identifier: Q9Z1Q5
Protein name: Chloride intracellular channel protein 1